Phospholipid metabolism in endosymbiont of Ridgeia piscesae

Class: Lipid metabolism. Proteins placed by automatic annotation (unreviewed entries).

Member: acyl phosphate:glycerol-3-phosphate acyltransferase (EC 2.3.1.275). Genes: plsY (Ga0074115_10865, A0A0T5YWP5)
  an acyl phosphate + sn-glycerol 3-phosphate = a 1-acyl-sn-glycero-3-phosphate + phosphate [RHEA:34075]
Member: phosphate acyltransferase (EC 2.3.1.274). Genes: plsX (Ga0074115_11828, A0A0T5Z7H6)
  a fatty acyl-[ACP] + phosphate = an acyl phosphate + holo-[ACP] [RHEA:42292]
